Protoporphyrin-IX biosynthesis in Kuraishia capsulata CBS 1993

Class: Porphyrin-containing compound metabolism. Proteins placed by automatic annotation (unreviewed entries).

Sub-pathway: 5-aminolevulinate from glycine
Step 1 of 1: 5-aminolevulinate synthase (EC 2.3.1.37). Genes: KUCA_T00003493001 (W6MWJ2)
  succinyl-CoA + glycine + H(+) = 5-aminolevulinate + CO2 + CoA [RHEA:12921]

Sub-pathway: coproporphyrinogen-III from 5-aminolevulinate
Step 1 of 4: porphobilinogen synthase (EC 4.2.1.24). Genes: KUCA_T00004502001 (W6MPC5)
  2 5-aminolevulinate = porphobilinogen + 2 H2O + H(+) [RHEA:24064]
Step 4 of 4: uroporphyrinogen decarboxylase (EC 4.1.1.37). Genes: KUCA_T00002400001 (W6MKA4)
  uroporphyrinogen III + 4 H(+) = coproporphyrinogen III + 4 CO2 [RHEA:19865]
  uroporphyrinogen I + 4 H(+) = coproporphyrinogen I + 4 CO2 [RHEA:31239]

Sub-pathway: protoporphyrin-IX from protoporphyrinogen-IX
Step 1 of 1: protoporphyrinogen oxidase (EC 1.3.3.4). Genes: KUCA_T00000916001 (W6MG32)
  protoporphyrinogen IX + 3 O2 = protoporphyrin IX + 3 H2O2 [RHEA:25576]

Not placed at a step:
Other members. Genes: KUCA_T00001161001 (W6MGG7), KUCA_T00003640001 (W6MMA0), KUCA_T00003366001 (W6MMG0)
